Glycine Biosynthesis (SMP0391603, PW401069)

Organism: Parabacteroides johnsonii DSM 18315
Category: Metabolite Pathway / Metabolic
Propagated by homology from SMP0000828

Summary:
Glycine biosynthesis is dependent on L-serine. L-serine is enters the cell through transporters (serine / threonine:H+ symporter TdcC, serine/threonine: Na symporter , serine:H+ symporter SdaC) and then proceeds through reversible reaction with a tetrahydrofolic acid through a serine hydroxymethyltransferase enzyme in order to produce glycine, 5,10-methylene tetrahydrofolate and water. 5,10-methylene tetrahydrofolate is a major source of one-carbon units used in other metabolic pathways.

Genes in the diagram:
PRABACTJOHN_04408, PRABACTJOHN_02314, PRABACTJOHN_02277, glyA

Compounds and other labels in the diagram:
5,10-Methylene-THF; Glycine; Hydrogen Ion; L-Serine; Sodium; Tetrahydrofolic acid; Water